TCA cycle, glyoxylate bypass in Temperatibacter marinus NBRC 110045

Genome GCF_031598375.1 (Alphaproteobacteria); 2 of 2 orthologous groups present.

- AceA, Isocitrate lyase (COG2224; EC 4.1.3.1): QGN29_RS03475 (WP_310799283.1, 539 aa)
  D-threo-isocitrate = glyoxylate + succinate
- AceB, Malate synthase (COG2225; EC 2.3.3.9): QGN29_RS03470 (WP_310799282.1, 545 aa)
  glyoxylate + acetyl-CoA + H2O = (S)-malate + CoA + H(+)
